Organism: Bordetella genomosp. 7. Proteins placed by automatic annotation (unreviewed entries).

Sub-pathway: malonyl-CoA from acetyl-CoA
Step 1 of 1: biotin carboxylase (EC 6.3.4.14). Genes: CAL19_01620 (A0A261RRP2)
  N(6)-biotinyl-L-lysyl-[protein] + hydrogencarbonate + ATP = N(6)-carboxybiotinyl-L-lysyl-[protein] + ADP + phosphate + H(+) [RHEA:13501]
Step 1 of 1: acetyl-CoA carboxytransferase (EC 2.1.3.15). Genes: accA (CAL19_12345, A0A261R0L1), accD (CAL19_04695, A0A261RIP2)
  N(6)-carboxybiotinyl-L-lysyl-[protein] + acetyl-CoA = N(6)-biotinyl-L-lysyl-[protein] + malonyl-CoA [RHEA:54728]

Pathway: malonyl-CoA biosynthesis (lipid metabolism) in Bordetella genomosp. 7.
